One subsystem of AGORA2 Streptococcus sp I P16, a genome-scale metabolic model of Streptococcus sp I P16, version 2.01: 9 reactions and 8 genes.

reaction | equation | compartment | EC | gene rule | PMID
Acetyl Coenzyme A C-Acetyltransferase | 2 Acetyl-CoA ⇌ Acetoacetyl-CoA + Coenzyme A | cytosol | 2.3.1.9 | - | -
anthranilate synthase | chorismate + L-glutamine → anthranilate + L-glutamate + proton + Pyruvate | cytosol | 4.1.3.27 | 1156433.4.peg.1136 and 1156433.4.peg.1137 | -
anthranilate phosphoribosyltransferase | anthranilate + 5-Phospho-alpha-D-ribose 1-diphosphate → Diphosphate + N-(5-Phospho-D-ribosyl)anthranilate | cytosol | 2.4.2.18 | 1156433.4.peg.1135 | -
phosphoribosylanthranilate isomerase | N-(5-Phospho-D-ribosyl)anthranilate ⇌ 1-(2-Carboxyphenylamino)-1-deoxy-D-ribulose 5-phosphate | cytosol | 5.3.1.24 | 1156433.4.peg.1133 | -
indole-3-glycerol-phosphate synthase | 1-(2-Carboxyphenylamino)-1-deoxy-D-ribulose 5-phosphate + proton → C-(3-Indolyl)-glycerol 3-phosphate + Carbon dioxide + Water | cytosol | 4.1.1.48 | 1156433.4.peg.1134 | -
tryptophan synthase (indoleglycerol phosphate) | C-(3-Indolyl)-glycerol 3-phosphate + L-serine → Glyceraldehyde 3-phosphate + Water + L-tryptophan | cytosol | 4.2.1.20 | 1156433.4.peg.1131 and (1156433.4.peg.1132 or 1156433.4.peg.336) | -
tryptophan synthase (indoleglycerol phosphate) | C-(3-Indolyl)-glycerol 3-phosphate → Glyceraldehyde 3-phosphate + Indole | cytosol | 4.1.2.8, 4.2.1.20 | 1156433.4.peg.1131 and (1156433.4.peg.1132 or 1156433.4.peg.336) | -
tryptophan synthase (indole) | Indole + L-serine → Water + L-tryptophan | cytosol | 4.2.1.122, 4.2.1.20 | 1156433.4.peg.1131 and (1156433.4.peg.1132 or 1156433.4.peg.336) | -
anthranilate synthase 2 | chorismate + Ammonium → anthranilate + Water + proton + Pyruvate | cytosol | 4.1.3.27 | 1156433.4.peg.1136 and 1156433.4.peg.1137 | -

Subsystem: Tryptophan metabolism